Organism: Homo sapiens
Evidence: text mining, prediction, high-throughput screens or automatic expansion of pathway diagrams; not curated as such by hand

Text-mined or predicted regulation:
- HR (Lysine-specific demethylase hairless) induces transcription of [this gene product] [ExTRI; PMID 21615202]
- KAT5 (Histone acetyltransferase KAT5) induces transcription of [this gene product] [ExTRI; PMID 20159953]
- Transcription factors without a cited paper, each regulates transcription of [this gene product]: CEBPA, CTCF, EGR1, ETS1, FOXA1, FOXP1, GATA2, SOX2, SPI1, TFAP2C [PAZAR, DoRothEA confidence D]; GLYR1 [ReMap, DoRothEA confidence D]; YY1 [ENCODE-proximal]

Target: RRM1
Identifier: P23921
Protein name: Ribonucleoside-diphosphate reductase large subunit